Cell cycle organisation > mitosis and meiosis > chromosome segregation > centromere assembly and maintenance > chromosome passenger complex (CPC) > kinase component beta-AURORA
Tripterygium wilfordii, MapMan bin assignment (PLAZA 5.0)

Identifier: 13.3.2.2.1.1
Parent bin: Cell cycle organisation > mitosis and meiosis > chromosome segregation > centromere assembly and maintenance > chromosome passenger complex (CPC)

Genes assigned to this bin (1):
- TWI23G1074
